Taurine biosynthesis in Sylvia borin

Class: Organosulfur biosynthesis. Proteins placed by automatic annotation (unreviewed entries).

Sub-pathway: hypotaurine from L-cysteine
Step 1 of 2: cysteine dioxygenase (EC 1.13.11.20). Genes: Cdo1 (SYLBOR_R09895, A0A7L1F027)
  L-cysteine + O2 = 3-sulfino-L-alanine + H(+) [RHEA:20441]
